Tricarboxylic acid cycle in Thermophilibacter immobilis

Class: Carbohydrate metabolism. Proteins placed by automatic annotation (unreviewed entries).

Sub-pathway: (S)-malate from fumarate
Step 1 of 1: fumarate hydratase (EC 4.2.1.2). Genes: fumC (INP52_02675, A0A7S7MA33)
  (S)-malate = fumarate + H2O [RHEA:12460]

Not placed at a step:
Other members. Genes: INP52_02105 (A0A7S7M971)
